# Lipid metabolism > fatty acid metabolism > acetyl-CoA carboxylation > monomeric acetyl-CoA carboxylase (ACC)

Organism: Beta vulgaris subsp. vulgaris
Source: MapMan bin assignment (MapMan store resource 534)

Genes assigned to this bin (1):
- bv1_012740_mcix

Identifier: 5.1.3.1
Parent bin: Lipid metabolism > fatty acid metabolism > acetyl-CoA carboxylation
